A KEGG organism pathway
Organism: Cucumis melo (muskmelon) (Eukaryotes > Plants > Eudicots > Cucumber family)
The steps and any description are KEGG's general ones. This genome's genes are matched to them by orthology.

Interactions and regulation (reference wiring, genes placed by orthology)
  Key: -> activation, -| inhibition, => induced expression, =| repressed expression, --- binding, -+- dissociation, ..> indirect effect, -/- lost interaction, ... state change.
  the complex of 103489334 [FLS2] + 103495443 [BAK1]/103495771 [BAK1] -> 103499270 [MEKK1] (indirect effect)
  103499270 [MEKK1] -> 103492345 [MKK2]/103498623 [MKK2] (phosphorylation)
  103492345 [MKK2]/103498623 [MKK2] -> 103497693 [MPK4] (phosphorylation)
  103497693 [MPK4] -> 103485735 [MKS1]/103499649 [MKS1] (phosphorylation)
  103485735 [MKS1]/103499649 [MKS1] -> 103486251 [WRKY33]/103497023 [WRKY33]
  the complex of 103499270 [MEKK1] + 103489334 [FLS2] + 103495443 [BAK1]/103495771 [BAK1] -> 103499270 [MEKK1] (indirect effect)
  103501976 [MKK4_5] -> 103499270 [MEKK1]; 103497219 [MPK3]/103488487 [MPK6] (phosphorylation)
  103497219 [MPK3]/103488487 [MPK6] -> 103485625 [VIP1]/103500087 [VIP1]; 103493143 [ACS1_2_6]/103497687 [ACS1_2_6] (phosphorylation)
  103497219 [MPK3]/103488487 [MPK6] -> 103493141 [WRKY22]/103483243 [WRKY22] (indirect effect)
  103485625 [VIP1]/103500087 [VIP1] => 103495326 [PR1] group (103495326 [PR1], 103495337 [PR1], 103495332 [PR1], 103494899 [PR1], 103495334 [PR1], 103495335 [PR1], 103495329 [PR1], 103495328 [PR1], 103495333 [PR1], 103495330 [PR1], 103495331 [PR1])
  103497600 [OXI1] -> 103484201 [ndk]/103493101 [ndk]/103483100 [ndk]; 103497219 [MPK3]/103488487 [MPK6]; 103495000 [ANP1]/103491414 [ANP1] (indirect effect)
  103495000 [ANP1]/103491414 [ANP1] -> 103501976 [MKK4_5] (phosphorylation)
  103484201 [ndk]/103493101 [ndk]/103483100 [ndk] -> 103497219 [MPK3]/103488487 [MPK6] (phosphorylation)
  103493222 [TMEM222]/103493653 [TMEM222] -> ETR2/103492790 [ETR]/103492012 [ETR]
  ETR2/103492790 [ETR]/103492012 [ETR] -> CTR1/103500872 [CTR1]
  CTR1/103500872 [CTR1] -| EIN2 (indirect effect)
  CTR1/103500872 [CTR1] -| 103504136 [MKK9] (phosphorylation)
  103504136 [MKK9] -> 103497219 [MPK3]/103488487 [MPK6] (phosphorylation)
  103497219 [MPK3]/103488487 [MPK6] -> 103496545 [EIN3] group (103496545 [EIN3], 103492471 [EIN3], 103492044 [EIN3], 103494418 [EIN3]) (phosphorylation)
  103496545 [EIN3] group => 103483599 [ERF1] group (103483599 [ERF1], 103492600 [ERF1], 103489880 [ERF1], 103499414 [ERF1])
  103483599 [ERF1] group => 103490661 [CHIB] group (103490661 [CHIB], 103485363 [CHIB], 103485185 [CHIB], 103485181 [CHIB], 103485182 [CHIB], 103485183 [CHIB])
  103502674 [MKK3] -> 103487994 [MPK1_2]/103493211 [MPK7_14] (phosphorylation)
  103487994 [MPK1_2]/103493211 [MPK7_14] => 103495326 [PR1] group (indirect effect)
  103502674 [MKK3] -> 103488487 [MPK6] (phosphorylation)
  103488487 [MPK6] -| 103503547 [MYC2]/103490781 [MYC2] (phosphorylation)
  103503547 [MYC2]/103490781 [MYC2] =| 103490661 [CHIB] group
  103495846 [XRN4] -| 103503821 [EBF1_2] group (103503821 [EBF1_2], 103497170 [EBF1_2], 103487444 [EBF1_2], 103488312 [EBF1_2]) (indirect effect)
  103503821 [EBF1_2] group -| 103496545 [EIN3] group (ubiquitination)
  103503013 [PYL] group (103503013 [PYL], 103500095 [PYL], 103502159 [PYL], 103486934 [PYL], 103482954 [PYL], 103495152 [PYL], 103485588 [PYL], 103490785 [PYL], 103486260 [PYL], 103483200 [PYL], 103493649 [PYL], 103503542 [PYL]) -| 103485696 [PP2C] group (103485696 [PP2C], 103491660 [PP2C], 103485522 [PP2C], 103492258 [PP2C], 103497127 [PP2C], 103488507 [PP2C], 103490037 [PP2C], 103484021 [PP2C])
  103485696 [PP2C] group -| 103503181 [SNRK2] group (103503181 [SNRK2], 103491593 [SNRK2], 103495213 [SNRK2], 103486040 [SNRK2], 103496177 [SNRK2], 103486037 [SNRK2], 103486042 [SNRK2], 103484952 [SNRK2], 103490834 [SNRK2], 103497409 [SNRK2], 103498412 [SNRK2]) (dephosphorylation)
  103503181 [SNRK2] group -> 103495608 [MAPKKK17_18] group (103495608 [MAPKKK17_18], 103485329 [MAPKKK17_18], 103495976 [MAPKKK17_18], 103490380 [MAPKKK17_18]) (indirect effect)
  103495608 [MAPKKK17_18] group -> 103502674 [MKK3]
  103492345 [MKK2]/103498623 [MKK2] -> 103497693 [MPK4]/103488487 [MPK6] (phosphorylation)
  103494042 [RBOH] group (103494042 [RBOH], 103492165 [RBOH], 103493136 [RBOH], 103499367 [RBOH], 103482792 [RBOH], 103502832 [RBOH]) => 103497600 [OXI1] (indirect effect)
  103496551 [EPF1_2]/103495522 [EPF1_2] -> 103502763 [ER]/103493704 [ER]
  103502763 [ER]/103493704 [ER] -> 103482560 [YDA]/103484096 [YDA]
  103482560 [YDA]/103484096 [YDA] -> 103501976 [MKK4_5] (phosphorylation)
  103497219 [MPK3]/103488487 [MPK6] -| 103503016 [SPCH] (phosphorylation)

Genes
  103489334: probable LRR receptor-like serine/threonine-protein kinase At3g47570 [K13420; EC 2.7.11.1]
  103495443: BRASSINOSTEROID INSENSITIVE 1-associated receptor kinase 1-like isoform X1 [K13416; EC 2.7.10.1, 2.7.11.1]
  103495771: BRASSINOSTEROID INSENSITIVE 1-associated receptor kinase 1-like [K13416; EC 2.7.10.1, 2.7.11.1]
  103499270: mitogen-activated protein kinase kinase kinase 1-like [K13414; EC 2.7.11.25]
  103492345: mitogen-activated protein kinase kinase 2 isoform X1 [K20603; EC 2.7.12.2]
  103498623: mitogen-activated protein kinase kinase 2-like isoform X1 [K20603; EC 2.7.12.2]
  103497693: mitogen-activated protein kinase homolog MMK2 [K20600; EC 2.7.11.24]
  103485735: protein MKS1-like [K20725]
  103499649: protein MKS1-like [K20725]
  103486251: probable WRKY transcription factor 26 isoform X2 [K13424]
  103497023: WRKY transcription factor WRKY24 [K13424]
  103501976: mitogen-activated protein kinase kinase 5-like [K13413; EC 2.7.12.2]
  103497219: mitogen-activated protein kinase 3 [K20536; EC 2.7.11.24]
  103488487: mitogen-activated protein kinase homolog MMK1 isoform X1 [K14512; EC 2.7.11.24]
  103485625: transcription factor VIP1-like [K20557]
  103500087: transcription factor VIP1 [K20557]
  103495326: pathogenesis-related protein PR-1 type [K13449]
  103495337: basic form of pathogenesis-related protein 1-like [K13449]
  103495332: basic form of pathogenesis-related protein 1-like [K13449]
  103494899: basic form of pathogenesis-related protein 1-like [K13449]
  103495334: basic form of pathogenesis-related protein 1-like [K13449]
  103495335: basic form of pathogenesis-related protein 1-like [K13449]
  103495329: pathogenesis-related protein PRB1-2 [K13449]
  103495328: pathogenesis-related protein 1-like [K13449]
  103495333: basic form of pathogenesis-related protein 1-like [K13449]
  103495330: pathogenesis-related leaf protein 6-like [K13449]
  103495331: basic form of pathogenesis-related protein 1 [K13449]
  103493141: WRKY transcription factor 22 [K13425, K13426]
  103483243: WRKY transcription factor 22 [K13425]
  103493143: 1-aminocyclopropane-1-carboxylate synthase [K20772; EC 4.4.1.14]
  103497687: 1-aminocyclopropane-1-carboxylate synthase 1 [K20772; EC 4.4.1.14]
  103497600: serine/threonine-protein kinase OXI1-like [K20714; EC 2.7.11.1]
  103484201: uncharacterized protein LOC103484201 [K00940; EC 2.7.4.6]
  103493101: nucleoside diphosphate kinase 3-like [K00940; EC 2.7.4.6]
  103483100: nucleoside diphosphate kinase [K00940; EC 2.7.4.6]
  103495000: mitogen-activated protein kinase kinase kinase NPK1 isoform X1 [K20606; EC 2.7.11.25]
  103491414: mitogen-activated protein kinase kinase kinase NPK1 isoform X1 [K20606; EC 2.7.11.25]
  103502674: mitogen-activated protein kinase kinase 3 isoform X1 [K20607; EC 2.7.12.2]
  103487994: mitogen-activated protein kinase homolog NTF3 [K20535; EC 2.7.11.24]
  103493211: mitogen-activated protein kinase 7 [K20537; EC 2.7.11.24]
  103492790: ethylene response sensor 1 [K14509; EC 2.7.13.-]
  103492012: ethylene receptor 1 [K14509; EC 2.7.13.-]
  ETR2 (103483624): ethylene receptor precursor [K14509; EC 2.7.13.-]
  CTR1 (103486571): serine/threonine-protein kinase CTR1-like [K14510; EC 2.7.11.1]
  103500872: serine/threonine-protein kinase CTR1 [K14510; EC 2.7.11.1]
  103493222: protein RTE1-HOMOLOG [K20726]
  103493653: protein REVERSION-TO-ETHYLENE SENSITIVITY1 [K20726]
  103493703: copper-transporting ATPase PAA2, chloroplastic [K17686; EC 7.2.2.8]
  103482737: probable copper-transporting ATPase HMA5 [K17686; EC 7.2.2.8]
  103497370: copper-transporting ATPase HMA4-like [K17686; EC 7.2.2.8]
  103486010: probable copper-transporting ATPase HMA5 [K17686; EC 7.2.2.8]
  103484269: copper-transporting ATPase RAN1 [K17686; EC 7.2.2.8]
  103495760: copper-transporting ATPase PAA1, chloroplastic isoform X1 [K17686; EC 7.2.2.8]
  103504136: mitogen-activated protein kinase kinase 9 [K20604; EC 2.7.12.2]
  103496545: ETHYLENE INSENSITIVE 3-like 1 protein [K14514]
  103492471: protein ETHYLENE INSENSITIVE 3 [K14514]
  103492044: ETHYLENE INSENSITIVE 3-like 3 protein isoform X1 [K14514]
  103494418: putative ETHYLENE INSENSITIVE 3-like 4 protein [K14514]
  EIN2 (103491179): ethylene-insensitive protein 2 [K14513]
  103503821: EIN3-binding F-box protein 1 [K14515]
  103497170: EIN3-binding F-box protein 1-like [K14515]
  103487444: EIN3-binding F-box protein 1-like [K14515]
  103488312: EIN3-binding F-box protein 1 [K14515]
  103495846: 5'-3' exoribonuclease 4 [K20553; EC 3.1.13.-]
  103483599: ethylene-response factor C3 [K14516]
  103492600: ethylene-response factor C3-like [K14516]
  103489880: ethylene-response factor C3-like [K14516]
  103499414: ethylene-response factor C3-like [K14516]
  103490661: basic endochitinase C [K20547; EC 3.2.1.14]
  103485363: endochitinase-like [K20547; EC 3.2.1.14]
  103485185: endochitinase-like [K20547; EC 3.2.1.14]
  103485181: endochitinase-like precursor [K20547; EC 3.2.1.14]
  103485182: chitinase 1-like [K20547; EC 3.2.1.14]
  103485183: endochitinase-like [K20547; EC 3.2.1.14]
  103503547: transcription factor MYC2-like [K13422]
  103490781: transcription factor MYC2-like [K13422]
  103503013: abscisic acid receptor PYL8-like [K14496]
  103500095: abscisic acid receptor PYL5-like [K14496]
  103502159: abscisic acid receptor PYL4 [K14496]
  103486934: abscisic acid receptor PYL12-like [K14496]
  103482954: abscisic acid receptor PYL8-like isoform X1 [K14496]
  103495152: abscisic acid receptor PYL4 [K14496]
  103485588: abscisic acid receptor PYL4-like [K14496]
  103490785: abscisic acid receptor PYR1-like [K14496]
  103486260: abscisic acid receptor PYL4-like [K14496]
  103483200: abscisic acid receptor PYL3 [K14496]
  103493649: abscisic acid receptor PYL2 isoform X1 [K14496]
  103503542: abscisic acid receptor PYR1 [K14496]
  103485696: probable protein phosphatase 2C 8 [K14497; EC 3.1.3.16]
  103491660: probable protein phosphatase 2C 8 [K14497; EC 3.1.3.16]
  103485522: probable protein phosphatase 2C 24 [K14497; EC 3.1.3.16]
  103492258: probable protein phosphatase 2C 6 [K14497; EC 3.1.3.16]
  103497127: probable protein phosphatase 2C 24 [K14497; EC 3.1.3.16]
  103488507: protein phosphatase 2C 77-like [K14497; EC 3.1.3.16]
  103490037: protein phosphatase 2C 16 [K14497; EC 3.1.3.16]
  103484021: probable protein phosphatase 2C 75 isoform X1 [K14497; EC 3.1.3.16]
  103503181: serine/threonine-protein kinase SRK2H-like [K14498; EC 2.7.11.1]
  103491593: serine/threonine-protein kinase SRK2H isoform X1 [K14498; EC 2.7.11.1]
  103495213: serine/threonine-protein kinase SRK2E [K14498; EC 2.7.11.1]
  103486040: serine/threonine-protein kinase SRK2H-like [K14498; EC 2.7.11.1]
  103496177: serine/threonine-protein kinase SRK2H-like isoform X1 [K14498; EC 2.7.11.1]
  103486037: serine/threonine-protein kinase SRK2B-like isoform X1 [K14498; EC 2.7.11.1]
  103486042: serine/threonine-protein kinase SRK2H-like [K14498; EC 2.7.11.1]
  103484952: serine/threonine-protein kinase SAPK2 isoform X1 [K14498; EC 2.7.11.1]
  103490834: serine/threonine-protein kinase SRK2A-like [K14498; EC 2.7.11.1]
  103497409: serine/threonine-protein kinase SRK2I [K14498; EC 2.7.11.1]
  103498412: serine/threonine-protein kinase SRK2E-like isoform X2 [K14498; EC 2.7.11.1]
  103495608: mitogen-activated protein kinase kinase kinase 18 [K20716]
  103485329: mitogen-activated protein kinase kinase kinase 18-like [K20716]
  103495976: mitogen-activated protein kinase kinase kinase 18-like [K20716]
  103490380: mitogen-activated protein kinase kinase kinase 17 [K20716]
  103502619: catalase isozyme 3 [K03781; EC 1.11.1.6]
  103493813: catalase isozyme 1-like [K03781; EC 1.11.1.6]
  103493812: catalase isozyme 1 [K03781; EC 1.11.1.6]
  103502454: calmodulin isoform X1 [K02183]
  103483899: calcium-binding protein CP1 [K02183]
  103492445: calmodulin-7-like [K02183]
  103491606: calmodulin-7 [K02183]
  103491266: calmodulin-like [K02183]
  103498740: probable calcium-binding protein CML45 [K02183]
  103494042: respiratory burst oxidase homolog protein A-like isoform X2 [K13447; EC 1.6.3.-, 1.11.1.-]
  103492165: respiratory burst oxidase homolog protein B [K13447; EC 1.6.3.-, 1.11.1.-]
  103493136: respiratory burst oxidase homolog protein A-like isoform X1 [K13447; EC 1.6.3.-, 1.11.1.-]
  103499367: respiratory burst oxidase homolog protein E isoform X1 [K13447; EC 1.6.3.-, 1.11.1.-]
  103482792: respiratory burst oxidase homolog protein A [K13447; EC 1.6.3.-, 1.11.1.-]
  103502832: respiratory burst oxidase homolog protein C [K13447; EC 1.6.3.-, 1.11.1.-]
  103496551: protein EPIDERMAL PATTERNING FACTOR 1 [K20729]
  103495522: protein EPIDERMAL PATTERNING FACTOR 1 [K20729]
  103502763: LRR receptor-like serine/threonine-protein kinase ERL1 [K20718; EC 2.7.11.1]
  103493704: LRR receptor-like serine/threonine-protein kinase ERECTA [K20718; EC 2.7.11.1]
  103482560: mitogen-activated protein kinase kinase kinase YODA-like [K20717; EC 2.7.11.25]
  103484096: mitogen-activated protein kinase kinase kinase YODA-like [K20717; EC 2.7.11.25]
  103503016: transcription factor SPEECHLESS [K20558]

This pathway is MAPK signaling pathway - plant - Cucumis melo (muskmelon).
KEGG pathway cmo04016
Class: Environmental Information Processing > Signal transduction

Mitogen-activated protein kinase (MAPK) cascades, the evolutionarily conserved signaling modules in all eukaryotes, serve in transducing extracellular signals to the nucleus or cytoplasm for appropriate cellular responses, including cell division, differentiation, programmed cell death, and adaption to various stresses. In plant, several cascades are triggered by different biotic and abiotic stress stimuli such as pathogen infection, wounding, low temperature, drought, osmotic shock, high salinity, and reactive oxygen species. MAPK pathways also play pivotal roles in processes such as hormonal and developmental signaling. Multiple functional pathways initiated from distinct receptors often share the same kinase components while maintaining their signaling specificity. In contrast to those of animals and fungi, all the plant MAPK genes that have been reported belong to extracellular signal-regulated kinase (ERK) subfamily.
